Organism: Trichoderma asperellum CBS 433.97. Proteins placed by automatic annotation (unreviewed entries).

Sub-pathway: XMP from IMP
Step 1 of 1: IMP dehydrogenase (EC 1.1.1.205). Genes: M441DRAFT_47150 (A0A2T3Z741)
  IMP + NAD(+) + H2O = XMP + NADH + H(+) [RHEA:11708]

Pathway: XMP biosynthesis via de novo pathway (purine metabolism) in Trichoderma asperellum CBS 433.97.
